# Thiamine metabolism - Staphylothermus hellenicus
KEGG pathway shc00730
Organism: Staphylothermus hellenicus (Prokaryotes > Archaea > Thermoproteota > Staphylothermus)
Genes are placed on KEGG's reference pathway by orthology. The organism may not use every step.
Class: Metabolism > Metabolism of cofactors and vitamins

## Thiamine biosynthesis, archaea, AIR (+ NAD+) => TMP/TPP (module M00896, partly present)
Step 1: Glycine + NAD+ => ADP-5-ethyl-4-methylthiazole-2-carboxylate. NAD+ + Glycine + Hydrogen sulfide <=> Nicotinamide + ADP-5-ethyl-4-methylthiazole-2-carboxylate + 3 H2O (R12026, EC 2.4.2.59). Catalysed by sulfide-dependent adenosine diphosphate thiazole synthase: Shell_0764.
Step 2: ADP-5-ethyl-4-methylthiazole-2-carboxylate => 2-(2-Carboxy-4-methylthiazol-5-yl)ethyl phosphate. Reaction R10711. No gene is listed for this step.
Step 3: New starting compound: Aminoimidazole ribotide => 4-Amino-2-methyl-5-(phosphooxymethyl)pyrimidine. Reaction R03472. No gene is listed for this step.
Step 4: 4-Amino-2-methyl-5-(phosphooxymethyl)pyrimidine => 4-Amino-5-hydroxymethyl-2-methylpyrimidine diphosphate. ATP + 4-Amino-2-methyl-5-(phosphooxymethyl)pyrimidine <=> ADP + 4-Amino-5-hydroxymethyl-2-methylpyrimidine diphosphate (R04509, EC 2.7.4.7). Catalysed by hydroxymethylpyrimidine kinase / phosphomethylpyrimidine kinase / thiamine-phosphate diphosphorylase: Shell_0767.
Step 5: 4-Amino-5-hydroxymethyl-2-methylpyrimidine diphosphate + 2-(2-Carboxy-4-methylthiazol-5-yl)ethyl phosphate => Thiamin monophosphate. 4-Amino-5-hydroxymethyl-2-methylpyrimidine diphosphate + 2-(2-Carboxy-4-methylthiazol-5-yl)ethyl phosphate <=> Thiamin monophosphate + Diphosphate + CO2 (R10712, EC 2.5.1.3). Catalysed by hydroxymethylpyrimidine kinase / phosphomethylpyrimidine kinase / thiamine-phosphate diphosphorylase: Shell_0767.
Step 6: Thiamin monophosphate => Thiamin diphosphate. ATP + Thiamin monophosphate <=> ADP + Thiamin diphosphate (R00617, EC 2.7.4.16). Catalysed by thiamine-monophosphate kinase: Shell_0827.

## Thiamine salvage pathway, HMP/HET => TMP (module M00899, partly present)
Step 1: 5-(2-Hydroxyethyl)-4-methylthiazole => 4-Methyl-5-(2-phosphooxyethyl)thiazole. Reaction R04448. No gene is listed for this step.
Step 2: New starting compound: 4-Amino-5-hydroxymethyl-2-methylpyrimidine => 4-Amino-2-methyl-5-(phosphooxymethyl)pyrimidine. ATP + 4-Amino-5-hydroxymethyl-2-methylpyrimidine <=> ADP + 4-Amino-2-methyl-5-(phosphooxymethyl)pyrimidine (R03471, EC 2.7.1.49). Catalysed by hydroxymethylpyrimidine kinase / phosphomethylpyrimidine kinase / thiamine-phosphate diphosphorylase: Shell_0767.
Step 3: 4-Amino-2-methyl-5-(phosphooxymethyl)pyrimidine => 4-Amino-5-hydroxymethyl-2-methylpyrimidine diphosphate. Reaction R04509 (Shell_0767), as in step 4 of module M00896.
Step 4: 4-Amino-5-hydroxymethyl-2-methylpyrimidine diphosphate + 4-Methyl-5-(2-phosphooxyethyl)thiazole => Thiamin monophosphate. 4-Amino-5-hydroxymethyl-2-methylpyrimidine diphosphate + 4-Methyl-5-(2-phosphooxyethyl)thiazole <=> Diphosphate + Thiamin monophosphate (R03223, EC 2.5.1.3). Catalysed by hydroxymethylpyrimidine kinase / phosphomethylpyrimidine kinase / thiamine-phosphate diphosphorylase: Shell_0767.

## Further reactions
  Adenylyl-[sulfur-carrier protein] => Thiocarboxy-[sulfur-carrier protein]. [Enzyme]-S-sulfanylcysteine + Adenylyl-[sulfur-carrier protein] + Reduced acceptor <=> AMP + Thiocarboxy-[sulfur-carrier protein] + [Enzyme]-cysteine + Acceptor (R07461, EC 2.8.1.4). Catalysed by tRNA uracil 4-sulfurtransferase: Shell_0358.
  Thiamin diphosphate => Thiamin monophosphate. Thiamin diphosphate + H2O <=> Thiamin monophosphate + Orthophosphate (R00615, EC 3.6.1.15). Catalysed by nucleoside-triphosphatase: Shell_1200.
  Thiamin diphosphate => Thiamin triphosphate. Thiamin diphosphate + ADP <=> Thiamin triphosphate + AMP (R11319, EC 2.7.4.3). Catalysed by adenylate kinase: Shell_0404.
  Thiamine => 4-Amino-5-hydroxymethyl-2-methylpyrimidine + 5-(2-Hydroxyethyl)-4-methylthiazole. Thiamine + H2O <=> 4-Amino-5-hydroxymethyl-2-methylpyrimidine + 5-(2-Hydroxyethyl)-4-methylthiazole + H+ (R02133, EC 3.5.99.2). Catalysed by thiaminase (transcriptional activator TenA): Shell_0762.
  4-Amino-5-aminomethyl-2-methylpyrimidine => 4-Amino-5-hydroxymethyl-2-methylpyrimidine. 4-Amino-5-aminomethyl-2-methylpyrimidine + H2O <=> 4-Amino-5-hydroxymethyl-2-methylpyrimidine + Ammonia (R09993, EC 3.5.99.2). Catalysed by thiaminase (transcriptional activator TenA): Shell_0762.
